Adenosylcobalamin biosynthesis in Stenotrophomonas chelatiphaga

Class: Cofactor biosynthesis. Proteins placed by automatic annotation (unreviewed entries).

Sub-pathway: adenosylcobalamin from cob(II)yrinate a,c-diamide
Step 2 of 7: corrinoid adenosyltransferase (EC 2.5.1.17). Genes: ABB28_15645 (A0A0R0CVT8)
  2 cob(II)alamin + reduced [electron-transfer flavoprotein] + 2 ATP = 2 adenosylcob(III)alamin + 2 triphosphate + oxidized [electron-transfer flavoprotein] + 3 H(+) [RHEA:28671]
  2 cob(II)yrinate a,c diamide + reduced [electron-transfer flavoprotein] + 2 ATP = 2 adenosylcob(III)yrinate a,c-diamide + 2 triphosphate + oxidized [electron-transfer flavoprotein] + 3 H(+) [RHEA:11528]
